Nicotinate and nicotinamide metabolism - Neodiprion lecontei (redheaded pine sawfly)
KEGG pathway nlo00760
Organism: Neodiprion lecontei (redheaded pine sawfly) (Eukaryotes > Animals > Insects > Hymenoptera)
Derived from the reference map by orthology, which does not show that the pathway is active here.
Class: Metabolism > Metabolism of cofactors and vitamins

Reactions
  Nicotinate D-ribonucleotide <=> Deamino-NAD+. ATP + Nicotinate D-ribonucleotide <=> Diphosphate + Deamino-NAD+ (R03005, EC 2.7.7.1, 2.7.7.18). Catalysed by nicotinamide mononucleotide adenylyltransferase: Nmnat (107221589).
  Deamino-NAD+ => NAD+. ATP + Deamino-NAD+ + L-Glutamine + H2O <=> AMP + Diphosphate + NAD+ + L-Glutamate (R00257, EC 6.3.5.1). Catalysed by NAD+ synthase (glutamine-hydrolysing): Nadsyn (107222424).
  Nicotinate D-ribonucleotide <=> Nicotinate. Nicotinate D-ribonucleotide + Diphosphate + ADP + Orthophosphate <=> Nicotinate + 5-Phospho-alpha-D-ribose 1-diphosphate + ATP + H2O + H+ (R01724, EC 6.3.4.21). Catalysed by nicotinate phosphoribosyltransferase: Naprt (107226243).
  Nicotinate D-ribonucleotide => Nicotinate D-ribonucleoside. Nicotinate D-ribonucleotide + H2O <=> Nicotinate D-ribonucleoside + Orthophosphate (R03346, EC 3.1.3.5). Catalysed by 5'-nucleotidase: Nt5b (107227750); 5'-nucleotidase: 107223887, 107224874.
  Nicotinate D-ribonucleoside <=> Nicotinate. Nicotinate D-ribonucleoside + Orthophosphate <=> Nicotinate + alpha-D-Ribose 1-phosphate + H+ (R02295, EC 2.4.2.1). Catalysed by purine-nucleoside phosphorylase: 107223684.
  Nicotinate D-ribonucleoside => Nicotinate D-ribonucleotide. Nicotinate D-ribonucleotide + ADP <=> Nicotinate D-ribonucleoside + ATP (R03347, EC 2.7.1.173). Catalysed by nicotinamide/nicotinate riboside kinase: Nrk1 (107221856).
  NAD+ => Nicotinamide. NAD+ + H2O <=> Nicotinamide + ADP-ribose (R00102, EC 3.2.2.6). Catalysed by NAD(+) hydrolase SARM1: Sarm (107221052).
  Nicotinamide D-ribonucleotide <=> NAD+. ATP + Nicotinamide D-ribonucleotide <=> Diphosphate + NAD+ (R00137, EC 2.7.7.1, 2.7.7.18). Catalysed by nicotinamide mononucleotide adenylyltransferase: Nmnat.
  NAD+ => NADP+. ATP + NAD+ <=> ADP + NADP+ (R00104, EC 2.7.1.23). Catalysed by NAD+ kinase: 107217172, Nadk2 (107218820).
  NAD+ => Nicotinamide. NAD+ + Histone N6-acetyl-L-lysine + H2O <=> Nicotinamide + Histone-L-lysine + O-Acetyl-ADP-ribose + H+ (R10633, EC 2.3.1.286). Catalysed by NAD-dependent protein deacetylase sirtuin 1: Sirt1 (107225070); NAD-dependent protein deacetylase sirtuin 2: Sirt2 (107222449); NAD-dependent protein deacetylase/lipoamidase sirtuin 4: Sirt4 (107227144); NAD-dependent protein deacetylase sirtuin 6: Sirt6 (107217889); NAD-dependent protein deacetylase sirtuin 7: Sirt7 (107218142).
  NAD+ => Nicotinamide. NAD+ + Protein N6-acetyl-L-lysine + H2O <=> Nicotinamide + Protein lysine + O-Acetyl-ADP-ribose + H+ (R10634, EC 2.3.1.286). Catalysed by NAD-dependent protein deacetylase sirtuin 1: Sirt1; NAD-dependent protein deacetylase sirtuin 2: Sirt2; NAD-dependent protein deacetylase/lipoamidase sirtuin 4: Sirt4; NAD-dependent protein deacetylase sirtuin 6: Sirt6; NAD-dependent protein deacetylase sirtuin 7: Sirt7.
  Nicotinamide D-ribonucleotide => Nicotinamide-beta-riboside. Nicotinamide D-ribonucleotide + H2O <=> Nicotinamide-beta-riboside + Orthophosphate (R02323, EC 3.1.3.5). Catalysed by 5'-nucleotidase: Nt5b; 5'-nucleotidase: 107223887, 107224874.
  Nicotinamide-beta-riboside <=> Nicotinamide. Nicotinamide-beta-riboside + Orthophosphate <=> Nicotinamide + alpha-D-Ribose 1-phosphate (R02294, EC 2.4.2.1). Catalysed by purine-nucleoside phosphorylase: 107223684.
  Nicotinamide-beta-riboside => Nicotinamide D-ribonucleotide. ATP + Nicotinamide-beta-riboside <=> ADP + Nicotinamide D-ribonucleotide (R02324, EC 2.7.1.22). Catalysed by nicotinamide/nicotinate riboside kinase: Nrk1.
